Pathway: Oxidative phosphorylation - Mycobacterium marseillense
KEGG pathway mmal00190
Organism: Mycobacterium marseillense (Prokaryotes > Bacteria > Actinomycetota > Mycobacterium)
Genes are placed on KEGG's reference pathway by orthology. The organism may not use every step.
Class: Metabolism > Energy metabolism

Reactions:
* Succinate + Quinone => Fumarate + Hydroquinone. Quinone + Succinate <=> Hydroquinone + Fumarate (R02164, EC 1.3.5.1). Catalysed by succinate dehydrogenase flavoprotein subunit: CKJ54_19900, CKJ54_22960; succinate dehydrogenase iron-sulfur subunit: CKJ54_19905, CKJ54_22965; succinate dehydrogenase cytochrome b subunit: sdhC (CKJ54_19890); succinate dehydrogenase membrane anchor subunit: CKJ54_19895.
* Ubiquinone + NADH + H+ => Ubiquinol + NAD+. Ubiquinone + NADH + H+ + 4 H+ <=> Ubiquinol + NAD+ + 4 H+ (R11945, EC 7.1.1.2). Catalysed by NADH-quinone oxidoreductase subunit A: CKJ54_18455; NADH-quinone oxidoreductase subunit B: CKJ54_18460; NADH-quinone oxidoreductase subunit C: CKJ54_18465; NADH-quinone oxidoreductase subunit D: CKJ54_18470; NADH-quinone oxidoreductase subunit E: CKJ54_18475; NADH-quinone oxidoreductase subunit F: CKJ54_18480; NADH-quinone oxidoreductase subunit G: CKJ54_18485; NADH-quinone oxidoreductase subunit H: CKJ54_18490; NADH-quinone oxidoreductase subunit I: CKJ54_18495; NADH-quinone oxidoreductase subunit J: CKJ54_18500; NADH-quinone oxidoreductase subunit K: CKJ54_18505; NADH-quinone oxidoreductase subunit L: CKJ54_18510; NADH-quinone oxidoreductase subunit M: CKJ54_18515; NADH-quinone oxidoreductase subunit N: CKJ54_18520.

Other genes on the map:
* CKJ54_12220: NAD(P)/FAD-dependent oxidoreductase [K03885; EC 1.6.5.9]
* CKJ54_14510: hypothetical protein [K03885; EC 1.6.5.9]
* CKJ54_18750: hypothetical protein [K03885; EC 1.6.5.9]
* CKJ54_22265: NAD(P)/FAD-dependent oxidoreductase [K03885; EC 1.6.5.9]
* CKJ54_04965: FAD-dependent oxidoreductase [K03885; EC 1.6.5.9]
* CKJ54_19315: FAD-dependent oxidoreductase [K03885; EC 1.6.5.9]
* CKJ54_10085: menaquinol-cytochrome C reductase [K03890; EC 7.1.1.8]
* CKJ54_10080: cytochrome bc complex cytochrome b subunit [K03891; EC 7.1.1.8]
* CKJ54_10090: cytochrome C [K03889; EC 7.1.1.8]
* CKJ54_14790: protoheme IX farnesyltransferase [K02257; EC 2.5.1.141]
* CKJ54_10065: cytochrome C oxidase subunit IV [K27109; EC 7.1.1.9]
* CKJ54_10095: heme-copper oxidase subunit III [K02276; EC 7.1.1.9]
* ctaD (CKJ54_17735): cytochrome c oxidase subunit I [K02274; EC 7.1.1.9]
* ctaD (CKJ54_14705): cytochrome c oxidase subunit I [K02274; EC 7.1.1.9]
* CKJ54_10060: cytochrome C oxidase subunit II [K02275; EC 7.1.1.9]
* CKJ54_14775: hypothetical protein [K02259; EC 1.17.99.9]
* CKJ54_13755: cytochrome ubiquinol oxidase subunit I [K00425; EC 7.1.1.7]
* cydB (CKJ54_13760): cytochrome d ubiquinol oxidase subunit II [K00426; EC 7.1.1.7]
* atpA (CKJ54_06675): F0F1 ATP synthase subunit alpha [K02111; EC 7.1.2.2, 7.2.2.1]
* atpD (CKJ54_06685): F0F1 ATP synthase subunit beta [K02112; EC 7.1.2.2, 7.2.2.1]
* CKJ54_06680: F0F1 ATP synthase subunit gamma [K02115]
* CKJ54_06670: F0F1 ATP synthase subunit B/delta [K02109]
* CKJ54_06690: F0F1 ATP synthase subunit epsilon [K02114]
* CKJ54_06655: F0F1 ATP synthase subunit A [K02108]
* CKJ54_06665: F0F1 ATP synthase subunit B [K02109]
* atpE (CKJ54_06660): ATP synthase F0 subunit C [K02110]
* CKJ54_02130: inorganic pyrophosphatase [K01507; EC 3.6.1.1]
* CKJ54_17300: RNA degradosome polyphosphate kinase [K00937; EC 2.7.4.1]
* ppk2 (CKJ54_17900): polyphosphate kinase 2 [K22468; EC 2.7.4.34]

Modules complete in this genome:
* NADH:quinone oxidoreductase, prokaryotes (M00144)
* Succinate dehydrogenase, prokaryotes (M00149)
* Cytochrome bc1 complex respiratory unit (M00151)
* Cytochrome c oxidase, prokaryotes (M00155)
* F-type ATPase, prokaryotes and chloroplasts (M00157)
